Taurine and hypotaurine metabolism - Thermodesulfobium narugense
KEGG pathway tnr00430
Organism: Thermodesulfobium narugense (Prokaryotes > Bacteria > Thermodesulfobiota > Thermodesulfobium)
Genes are placed on KEGG's reference pathway by orthology. The organism may not use every step.
Only part of this genome's gene assignments is listed here.
Class: Metabolism > Metabolism of other amino acids

Reactions:
* Taurine => 5-L-Glutamyl-taurine. (5-L-Glutamyl)-peptide + Taurine <=> Peptide + 5-L-Glutamyl-taurine (R01687, EC 2.3.2.2). Catalysed by gamma-glutamyltranspeptidase / glutathione hydrolase: Thena_0049.
